Organism: Panicum hallii
Source: MapMan bin assignment (PLAZA 5.0)

Genes assigned to this bin (10):
Pahal.2G430900 Pahal.3G149900 Pahal.4G108200 Pahal.4G247400 Pahal.5G410800 Pahal.6G178100 Pahal.7G112100 Pahal.9G252900 Pahal.9G476400 Pahal.9G481300

MapMan bin: Solute transport > primary active transport > P-type ATPase superfamily > P4 family > phospholipid flippase complex > P4-type ATPase component ALA
Identifier: 24.1.2.4.1.1
Parent bin: Solute transport > primary active transport > P-type ATPase superfamily > P4 family > phospholipid flippase complex
